Riboflavin/FAD biosynthesis in Steroidobacter denitrificans DSM 18526

Genome GCF_001579945.1 (Gammaproteobacteria); 7 of 12 orthologous groups present.

- ribA, GTP cyclohydrolase II (COG0807; EC 3.5.4.25): ACG33_RS10490 (WP_066921012.1, 384 aa)
- RibD1, Diaminohydroxyphosphoribosylaminopyrimidine deaminase (COG0117; EC 3.5.4.26): ACG33_RS10500 (WP_210399013.1, 380 aa)
- RibD2, 5-amino-6-(5-phosphoribosylamino)uracil reductase (COG1985; EC 1.1.1.193): ACG33_RS10500 (WP_210399013.1, 380 aa)
- RibB, 3,4-dihydroxy-2-butanone 4-phosphate synthase (COG0108; EC 4.1.99.12): ACG33_RS10490 (WP_066921012.1, 384 aa)
- RibE, 6,7-dimethyl-8-ribityllumazine synthase (COG0054; EC 2.5.1.78): ACG33_RS10485 (WP_066923210.1, 158 aa)
- RibC, Riboflavin synthase (COG0307; EC 2.5.1.9): ACG33_RS10495 (WP_066921014.1, 231 aa)
- RibF1, FAD synthase (COG0196; EC 2.7.7.2): ACG33_RS11275 (WP_066921253.1, 311 aa)
Not found in this genome: gch3 (COG2429), ArfB (COG1402), RibCA (COG1731), RifK (COG1339), RibL (COG0615)
